Pathway: Mycolic acid biosynthesis - Shouchella clausii
KEGG pathway bcl00074
Organism: Shouchella clausii (Prokaryotes > Bacteria > Bacilli > Shouchella)
The steps and any description are KEGG's general ones. This genome's genes are matched to them by orthology.
Class: Metabolism > Lipid metabolism

Mycolic acids are alpha-alkyl, beta-hydroxy long-chain fatty acids, which are essential components of the cell walls of mycobacteria and related bacteria such as Nocardia and Rhodococcus. The structures of mycolic acids are composed of a meromycolic chain and an alpha-branch. Functional groups and carbon chain lengths vary depending on the genus, species and strain levels of bacteria. Corynebacteria also synthesize mycolic acids, called corynomycolic acids, which are shorter and less modified than mycobacterial mycolic acids. In mycobacteria, the biosynthetic pathway starts with de novo synthesis and elongation of fatty acids by FAS I and FAS II, respectively. FAS II products undergo further elongation, desaturation and modification to produce meromycolic acids, while carboxylation of very-long-chain acyl-CoA further elongated by FAS I yields carboxyacyl-CoA (alpha-branch). Mycolic beta-ketoester formed by condensation of the activated meromycolic chain and the carboxylated acyl chain, upon reduction, leads to the mature mycolate, TMM (trehalose monomycolate). Mycolyltransferase (Ag85) then catalyzes the transfer of a mycolate from TMM to the cell wall arabinogalactan and to other TMMs to form mAGP and TDM (trehalose dimycolate), respectively.

## Reactions
- Malonyl-CoA + Acyl-carrier protein => Malonyl-[acyl-carrier protein]. Malonyl-CoA + Acyl-carrier protein <=> CoA + Malonyl-[acyl-carrier protein] (R01626, EC 2.3.1.39). Catalysed by [acyl-carrier-protein] S-malonyltransferase: fabD (ABC2302).
- Apo-[acyl-carrier protein] => Acyl-carrier protein. CoA + Apo-[acyl-carrier protein] <=> Adenosine 3',5'-bisphosphate + Acyl-carrier protein (R01625, EC 2.7.8.7). Catalysed by holo-[acyl-carrier protein] synthase: acpS (ABC0805).

## Other genes on the map
- acpA (ABC2300): acyl carrier protein ACP [K02078]
